A KEGG organism pathway
Organism: Maylandia zebra (zebra mbuna) (Eukaryotes > Animals > Fishes > other Teleostei)
Genes are placed on KEGG's reference pathway by orthology. The organism may not use every step.

Reaction sequence 1
(1) Propanoyl-CoA => (S)-Methylmalonyl-CoA. ATP + Propanoyl-CoA + HCO3- <=> ADP + Orthophosphate + (S)-Methylmalonyl-CoA (R01859, EC 6.4.1.3). Catalysed by propionyl-CoA carboxylase alpha subunit: pcca (101473014); propionyl-CoA carboxylase beta subunit: pccb (101478066).
(2) (S)-Methylmalonyl-CoA => (R)-Methylmalonyl-CoA. (R)-Methylmalonyl-CoA <=> (S)-Methylmalonyl-CoA (R02765, EC 5.1.99.1). Catalysed by methylmalonyl-CoA/ethylmalonyl-CoA epimerase: mcee (101464945).
(3) (R)-Methylmalonyl-CoA <=> Succinyl-CoA (R00833, EC 5.4.99.2). Catalysed by methylmalonyl-CoA mutase: mmut (101474630).

Reaction sequence 2 (genes listed for only part of it)
(1) D-Ribulose 1,5-bisphosphate => 2-Phosphoglycolate + 3-Phospho-D-glycerate. Reaction R03140. No gene is listed for this step.
(2) 2-Phosphoglycolate => Glycolate. 2-Phosphoglycolate + H2O <=> Glycolate + Orthophosphate (R01334, EC 3.1.3.18). Catalysed by phosphoglycolate phosphatase: pgp (101471990).
(3) Glycolate + Oxygen <=> Glyoxylate + Hydrogen peroxide (R00475, EC 1.1.3.15). Catalysed by (S)-2-hydroxy-acid oxidase: hao1 (101472239), hao2 (101485264).
(4) Hydrogen peroxide => Oxygen. 2 Hydrogen peroxide <=> Oxygen + 2 H2O (R00009, EC 1.11.1.6). Catalysed by catalase: 101472800, 111501128.
(5) From the product of step 3: Glyoxylate + L-Glutamate => 2-Oxoglutarate + Glycine. Glycine + 2-Oxoglutarate <=> Glyoxylate + L-Glutamate (R00372, EC 2.6.1.44). Catalysed by alanine-glyoxylate transaminase / (R)-3-amino-2-methylpropionate-pyruvate transaminase: agxt2 (101477079); alanine-glyoxylate transaminase / serine-glyoxylate transaminase / serine-pyruvate transaminase: agxtb (101480149), agxta (101482817).
- Alternative to step 5: Glyoxylate => Glycine. L-Alanine + Glyoxylate <=> Pyruvate + Glycine (R00369, EC 2.6.1.44). Catalysed by alanine-glyoxylate transaminase / (R)-3-amino-2-methylpropionate-pyruvate transaminase: agxt2; alanine-glyoxylate transaminase / serine-glyoxylate transaminase / serine-pyruvate transaminase: agxtb, agxta.
(6) Glycine => L-Serine. 5,10-Methylenetetrahydrofolate + Glycine + H2O <=> Tetrahydrofolate + L-Serine (R00945, EC 2.1.2.1). Catalysed by glycine hydroxymethyltransferase: shmt1 (101469117), 101470492, 101478662, 101484251.
(7) L-Serine + Glyoxylate <=> Hydroxypyruvate + Glycine (R00588, EC 2.6.1.45). Catalysed by alanine-glyoxylate transaminase / serine-glyoxylate transaminase / serine-pyruvate transaminase: agxtb, agxta.
(8) Hydroxypyruvate => D-Glycerate. D-Glycerate + NAD+ <=> Hydroxypyruvate + NADH + H+ (R01388, EC 1.1.1.81). Catalysed by glyoxylate/hydroxypyruvate reductase: grhpra (101467057), grhprb (101470549). Alternatively: D-Glycerate + NADP+ <=> Hydroxypyruvate + NADPH + H+ (R01392, EC 1.1.1.79, 1.1.1.81). Catalysed by glyoxylate/hydroxypyruvate reductase: grhpra, grhprb.
(9) D-Glycerate => 3-Phospho-D-glycerate. Reaction R01514. No gene is listed for this step.
(10) From the product of step 7: Glycine => Ammonia. Glycine + Tetrahydrofolate + NAD+ <=> 5,10-Methylenetetrahydrofolate + Ammonia + CO2 + NADH + H+ (R01221, EC 1.4.1.27). Catalysed by glycine cleavage system P protein (glycine dehydrogenase): gldc (101469452); dihydrolipoyl dehydrogenase: dld (101467432); glycine cleavage system T protein (aminomethyltransferase): amt (101472448); glycine cleavage system H protein: 101467897, gcshb (101479670).

Reaction sequence 3 (genes listed for only part of it)
(1) Acetyl-CoA + Oxaloacetate <=> Citrate. Citrate + CoA <=> Acetyl-CoA + H2O + Oxaloacetate (R00351, EC 2.3.3.1). Catalysed by citrate synthase: cs (101471407).
(2) Citrate <=> cis-Aconitate. Citrate <=> cis-Aconitate + H2O (R01325, EC 4.2.1.3). Catalysed by aconitate hydratase: aco2 (101465480), aco1 (101468582).
(3) cis-Aconitate <=> Isocitrate. Isocitrate <=> cis-Aconitate + H2O (R01900, EC 4.2.1.3). Catalysed by aconitate hydratase: aco2, aco1.
(4) Isocitrate => Glyoxylate. Reaction R00479. No gene is listed for this step.
(5) Acetyl-CoA + Glyoxylate => (S)-Malate. Reaction R00472 or R00473 then R10612. No gene is listed for this step.
(6) (S)-Malate <=> Oxaloacetate. (S)-Malate + NAD+ <=> Oxaloacetate + NADH + H+ (R00342, EC 1.1.1.37). Catalysed by malate dehydrogenase: 101463565, mdh1ab (101468982); malate dehydrogenase: mdh2 (101483745).

Further reactions
- Acetyl-CoA => Acetoacetyl-CoA. 2 Acetyl-CoA <=> CoA + Acetoacetyl-CoA (R00238, EC 2.3.1.9). Catalysed by acetyl-CoA C-acetyltransferase: acat2 (101479210), acat1 (101479361).
- (2S)-Ethylmalonyl-CoA <=> (2R)-Ethylmalonyl-CoA (R09979, EC 5.1.99.1). Catalysed by methylmalonyl-CoA/ethylmalonyl-CoA epimerase: mcee.
- Glycolate <=> Glyoxylate. Glycolate + NADP+ <=> Glyoxylate + NADPH + H+ (R00465, EC 1.1.1.79). Catalysed by glyoxylate/hydroxypyruvate reductase: grhpra, grhprb.
- L-Glutamate => L-Glutamine. ATP + L-Glutamate + Ammonia <=> ADP + Orthophosphate + L-Glutamine (R00253, EC 6.3.1.2). Catalysed by glutamine synthetase: glula (101463785), glulb (101471677), 101478711.
- D-Glycerate => 2-Phospho-D-glycerate. D-Glycerate + ATP <=> 2-Phospho-D-glycerate + ADP (R08572, EC 2.7.1.165). Catalysed by glycerate 2-kinase: glyctk (101477451).
- Acetate => Acetyl-CoA. ATP + Acetate + CoA <=> AMP + Diphosphate + Acetyl-CoA (R00235, EC 6.2.1.1). Catalysed by acetyl-CoA synthetase: acss1 (101471566), acss2 (101472605), acss2l (101484602), 101486165.
- 4-Hydroxy-2-oxoglutarate <=> Pyruvate + Glyoxylate (R00470, EC 4.1.3.16). Catalysed by 4-hydroxy-2-oxoglutarate aldolase: hoga1 (101479315).
- N-Formylderivatives => Formate. L-Formylkynurenine + H2O <=> Formate + L-Kynurenine (R01959, EC 3.5.1.9). Catalysed by arylformamidase: afmid (101481480).

Compounds on the reference map, across all species
Oxygen; CO2; Ammonia; Pyruvate; Acetyl-CoA; L-Glutamate; 2-Oxoglutarate; Hydrogen peroxide; Acetate; Oxaloacetate; Glycine; Succinate; Glyoxylate; L-Aspartate; Formate; L-Glutamine; L-Serine; Succinyl-CoA; Propanoyl-CoA; Glycerone phosphate; Butanoyl-CoA; (S)-Malate; Citrate; Glycolate; Hydroxypyruvate; 3-Phospho-D-glycerate; Oxalate; D-Glycerate; Glycolaldehyde; Isocitrate; Oxalyl-CoA; Acetoacetyl-CoA; cis-Aconitate; meso-Tartaric acid; 2-Phospho-D-glycerate; (S)-Methylmalonyl-CoA; Formyl-CoA; Crotonoyl-CoA; Pentanoyl-CoA; (R,R)-Tartaric acid; Dihydroxyfumarate; 2-Phosphoglycolate; 4-Hydroxy-2-oxoglutarate; 2-Hydroxy-3-oxopropanoate; D-Ribulose 1,5-bisphosphate; (R)-Methylmalonyl-CoA; Ethylene glycol; Mesaconate; 3-Ethylmalate; 3-Oxalomalate; 3-Propylmalate; Formyl phosphate; 2-Hydroxy-3-oxoadipate; 2-Hydroxy-3-oxosuccinate; trans-2,3-Epoxysuccinate; (R)-3-Hydroxybutanoyl-CoA; L-threo-3-Methylaspartate; L-Malyl-CoA; Iminoaspartate; L-erythro-3-Methylmalyl-CoA; 2-Methylfumaryl-CoA; N-Formylderivatives; (2S)-Ethylmalonyl-CoA; (2S)-Methylsuccinyl-CoA; D-erythro-3-Hydroxyaspartate; (2R)-Ethylmalonyl-CoA; D-Ribulose 1-phosphate

This pathway is Glyoxylate and dicarboxylate metabolism - Maylandia zebra (zebra mbuna).
KEGG pathway mze00630
Class: Metabolism > Carbohydrate metabolism

Modules complete in this genome
- Propanoyl-CoA metabolism, propanoyl-CoA => succinyl-CoA (M00741)
- Glycine cleavage system (M00621)

Related pathways
- Glycolysis / Gluconeogenesis; Citrate cycle (TCA cycle); Pentose phosphate pathway; Ascorbate and aldarate metabolism; Fatty acid degradation; Purine metabolism; Alanine, aspartate and glutamate metabolism; Glycine, serine and threonine metabolism; Cysteine and methionine metabolism; Pyruvate metabolism; Vitamin B6 metabolism; Nitrogen metabolism
